Alcoholism - Trichechus manatus latirostris (Florida manatee)
KEGG pathway tmu05034
Organism: Trichechus manatus latirostris (Florida manatee) (Eukaryotes > Animals > Mammals > other Eutheria)
The steps and any description are KEGG's general ones. This genome's genes are matched to them by orthology.
Class: Human Diseases > Substance dependence

Alcoholism, also called dependence on alcohol (ethanol), is a chronic relapsing disorder that is progressive and has serious detrimental health outcomes. As one of the primary mediators of the rewarding effects of alcohol, dopaminergic ventral tegmental area (VTA) projections to the nucleus accumbens (NAc) have been identified. Acute exposure to alcohol stimulates dopamine release into the NAc, which activates D1 receptors, stimulating PKA signaling and subsequent CREB-mediated gene expression, whereas chronic alcohol exposure leads to an adaptive downregulation of this pathway, in particular of CREB function. The decreased CREB function in the NAc may promote the intake of drugs of abuse to achieve an increase in reward and thus may be involved in the regulation of positive affective states of addiction. PKA signaling also affects NMDA receptor activity and may play an important role in neuroadaptation in response to chronic alcohol exposure.

Interactions and regulation (reference wiring, genes placed by orthology):
- Ethanol inhibits GRIN1 group (GRIN1, GRIN2A, GRIN2B, GRIN2C, GRIN2D, GRIN3A, GRIN3B).
- HDAC2 group (HDAC2, HDAC1, HDAC3, HDAC5, HDAC4, HDAC6, HDAC7, HDAC8, HDAC9, HDAC10, HDAC11) binds the complex of 101348798 [H2A] group (101348798 [H2A], 101344492 [H2A], 101357180 [H2A], 101357936 [H2A], 101344812 [H2A], 101361644 [H2A], 101361903 [H2A], 101340334 [H2A], 101340592 [H2A], 101340859 [H2A], 105756982 [H2A], 101349824 [H2A], 101350083 [H2A], 101352393 [H2A], 101352653 [H2A], 101353937 [H2A], 101355468 [H2A], 101353686 [H2A], 101348834 [H2A], 101349604 [H2A], 101346422 [H2A], 101343723 [H2A], 101341184 [H2A], 101357385 [H2A], 101357246 [H2A], 101361070 [H2A], 101358207 [H2A], 101354080 [H2A]) + 101343981 [H2B] group (101343981 [H2B], 101344247 [H2B], 101357429 [H2B], 101358454 [H2B], 101341109 [H2B], 101341608 [H2B], 101342368 [H2B], 101342628 [H2B], 101352913 [H2B], 101353177 [H2B], 101353427 [H2B], 101353680 [H2B], 101354453 [H2B], 101354703 [H2B], 101355214 [H2B], 101355724 [H2B], 101349091 [H2B], 101349865 [H2B], 101353949 [H2B], 101361893 [H2B], 101340322 [H2B], 101341643 [H2B], 111822869 [H2B]).
- HAT1 binds the complex of 101355988 [H4] group (101355988 [H4], 101358177 [H4], 111819284 [H4], 111822625 [H4], 111821913 [H4], 111821914 [H4]) + H3-4 group (H3-4, 101350587 [H3], 101357682 [H3], 101358200 [H3], 101360146 [H3], 105756681 [H3], 101353922 [H3], 101341098 [H3], 101357033 [H3], 101354212 [H3], 101345123 [H3], 101359098 [H3], 101348538 [H3], 111821397 [H3], 101349047 [H3], 101348789 [H3], 101343646 [H3]).
- Dopamine activates DRD2 and DRD1.
- DRD2 activates GNAI2 group (GNAI2, GNAI3, GNAI1, GNAO1, GNB1, GNB2, GNB3, GNB4, GNB5, GNG2, GNG3, GNG4, GNG5, GNG7, GNG8, GNG10, GNG11, GNG12, GNG14, GNG13, GNGT1, GNGT2).
- GNAI2 group activates ADCY5.
- ADCY5 activates 3',5'-Cyclic AMP.
- 3',5'-Cyclic AMP activates PRKACB/PRKACA.
- PRKACB/PRKACA activates CREB1 group (CREB1, ATF2, ATF4, CREB3L3, CREB3L2, CREB3L4, CREB3L1, CREB3, CREB5, ATF6B) by phosphorylation.
- CREB1 group induces expression of CRH, NPY and BDNF.
- BDNF activates NTRK2.
- DRD1 activates GNAS/101348142 [GNAS].
- GNAS/101348142 [GNAS] activates ADCY5.
- Ethanol inhibits SLC29A3/SLC29A2/SLC29A1.
- Adenosine activates ADORA2A/ADORA2B.
- ADORA2A/ADORA2B activates GNAS/101348142 [GNAS].
- SOS1/SOS2 activates HRAS/KRAS/NRAS.
- HRAS/KRAS/NRAS activates ARAF/BRAF/RAF1.
- ARAF/BRAF/RAF1 activates MAP2K1 by phosphorylation.
- MAP2K1 activates MAPK3/MAPK1 by phosphorylation.
- MAPK3/MAPK1 indirectly induces expression of PDYN.
- CALM2 group (CALM2, CALML6, CALM3, CALM1, CALML4, 101358846 [CALM], 101359111 [CALM]) activates CAMKK1/CAMKK2 and HRAS/KRAS/NRAS.
- MAPK3/MAPK1 indirectly activates CREB1 group.
- CREB1 group induces expression of FOSB.
- CAMKK1/CAMKK2 activates CAMK4.
- CAMK4 activates CREB1 group by phosphorylation.
- PKIA inhibits PRKACB/PRKACA.
- PRKACB/PRKACA activates PPP1R1B and GRIN1 group by phosphorylation.
- PPP1R1B inhibits PPP1CC/PPP1CA/PPP1CB.
- PPP1CC/PPP1CA/PPP1CB inhibits GRIN1 group by dephosphorylation.

Genes:
- TH (101347132): tyrosine 3-monooxygenase isoform X1 [K00501; EC 1.14.16.2]
- DDC (101348227): aromatic-L-amino-acid/L-tryptophan decarboxylase [K01593; EC 4.1.1.28, 4.1.1.105]
- SLC18A2 (101351670): synaptic vesicular amine transporter isoform X1 [K08155]
- SLC18A1 (101346156): LOW QUALITY PROTEIN: chromaffin granule amine transporter [K08155]
- MAOB (101360324): monoamine oxidase [K00274; EC 1.4.3.4]
- MAOA (101351235): monoamine oxidase [K00274; EC 1.4.3.4]
- SLC6A3 (101341243): sodium-dependent dopamine transporter [K05036]
- GRIN1 (101349517): glutamate receptor ionotropic, NMDA 1 isoform X1 [K05208]
- GRIN2A (101353799): glutamate receptor ionotropic, NMDA 2A isoform X1 [K05209]
- GRIN2B (101340402): glutamate receptor ionotropic, NMDA 2B [K05210]
- GRIN2C (101355341): glutamate receptor ionotropic, NMDA 2C [K05211]
- GRIN2D (101358510): glutamate receptor ionotropic, NMDA 2D [K05212]
- GRIN3A (101355075): glutamate receptor ionotropic, NMDA 3A [K05213]
- GRIN3B (101349451): LOW QUALITY PROTEIN: glutamate receptor ionotropic, NMDA 3B [K05214]
- HDAC2 (101342476): histone deacetylase 2 isoform X1 [K06067; EC 3.5.1.98]
- HDAC1 (101357779): histone deacetylase 1 [K06067; EC 3.5.1.98]
- HDAC3 (101356648): histone deacetylase 3 isoform X1 [K11404; EC 3.5.1.98]
- HDAC5 (101352004): histone deacetylase 5 isoform X1 [K11406; EC 3.5.1.98]
- HDAC4 (101346948): histone deacetylase 4 [K11406; EC 3.5.1.98]
- HDAC6 (101347918): histone deacetylase 6 [K11407; EC 3.5.1.98]
- HDAC7 (101344245): histone deacetylase 7 isoform X2 [K11408; EC 3.5.1.98]
- HDAC8 (101343522): histone deacetylase 8 isoform X1 [K11405; EC 3.5.1.98]
- HDAC9 (101352452): histone deacetylase 9 isoform X1 [K11409; EC 3.5.1.98]
- HDAC10 (101347092): histone deacetylase 10 [K18671; EC 3.5.1.98]
- HDAC11 (101342448): histone deacetylase 11 isoform X1 [K11418; EC 3.5.1.98]
- 101348798: histone H2A.V [K11251]
- 101344492: histone H2A type 3 [K11251]
- 101357180: histone H2A type 2-B [K11251]
- 101357936: histone H2A type 2-C-like [K11251]
- 101344812: histone H2AX [K11251]
- 101361644: histone H2A type 1 [K11251]
- 101361903: histone H2A type 1-D [K11251]
- 101340334: histone H2A type 1-H [K11251]
- 101340592: histone H2A type 1 [K11251]
- 101340859: histone H2A type 1-D [K11251]
- 105756982: histone H2A-Bbd type 2/3 [K11251]
- 101349824: histone H2A type 1-D [K11251]
- 101350083: histone H2A type 1-D [K11251]
- 101352393: histone H2A type 1-B/E [K11251]
- 101352653: histone H2A type 1-B/E-like [K11251]
- 101353937: histone H2A type 1-C [K11251]
- 101355468: histone H2A type 1 [K11251]
- 101353686: histone H2A-Bbd type 1-like [K11251]
- 101348834: LOW QUALITY PROTEIN: histone H2A type 1-H [K11251]
- 101349604: histone H2A type 1 isoform X1 [K11251]
- 101346422: core histone macro-H2A.1 isoform X1 [K11251]
- 101343723: histone H2A type 3-like [K11251]
- 101341184: histone H2A.J [K11251]
- 101357385: histone H2A.Z [K11251]
- 101357246: core histone macro-H2A.2 [K11251]
- 101361070: histone H2A-Bbd type 2/3-like [K11251]
- 101358207: histone H2A-beta, sperm-like [K11251]
- 101354080: histone H2A-Bbd type 1-like [K11251]
- 101343981: histone H2B type 3-B-like [K11252]
- 101344247: histone H2B type 3-B [K11252]
- 101357429: histone H2B type 2-E [K11252]
- 101358454: histone H2B type 2-F [K11252]
- 101341109: histone H2B type 1-H [K11252]
- 101341608: histone H2B type 1-F/J/L [K11252]
- 101342368: histone H2B type 1-N-like [K11252]
- 101342628: histone H2B type 1-J-like [K11252]
- 101352913: histone H2B type 1 [K11252]
- 101353177: histone H2B type 1-M [K11252]
- 101353427: histone H2B type 1 [K11252]
- 101353680: histone H2B type 1-H [K11252]
- 101354453: histone H2B type 1 [K11252]
- 101354703: histone H2B type 1-B [K11252]
- 101355214: histone H2B type 1 [K11252]
- 101355724: histone H2B type 1-like [K11252]
- 101349091: histone H2B type 1-K [K11252]
- 101349865: histone H2B type 1-J [K11252]
- 101353949: histone H2B type 1-N [K11252]
- 101361893: histone H2B type 1-A [K11252]
- 101340322: histone H2B type 1-A-like [K11252]
- 101341643: histone H2B subacrosomal variant-like [K11252]
- 111822869: histone H2B type 1-A-like [K11252]
- 101350587: histone H3.1-like [K11253]
- H3-4 (101344738): histone H3.1 [K11253]
- 101357682: histone H3 [K11253]
- 101358200: histone H3-like [K11253]
- 101360146: histone H3.3-like [K11253]
- 105756681: histone H3.1 [K11253]
- 101353922: histone H3.3-like [K11253]
- 101341098: histone H3.1-like [K11253]
- 101357033: histone H3.3 [K11253]
- 101354212: histone H3.1 [K11253]
- 101345123: histone H3.3-like [K11253]
- 101359098: histone H3.3 [K11253]
- 101348538: histone H3.1 [K11253]
- 111821397: histone H3.3-like [K11253]
- 101349047: histone H3.1 [K11253]
- 101348789: uncharacterized protein LOC101348789 [K11253]
- 101343646: LOW QUALITY PROTEIN: uncharacterized protein LOC101343646 [K11253]
- 101355988: histone H4 [K11254]
- 101358177: histone H4 [K11254]
- 111819284: histone H4 [K11254]
- 111822625: LOW QUALITY PROTEIN: histone H4 [K11254]
- 111821913: histone H4 [K11254]
- 111821914: histone H4 [K11254]
- HAT1 (101343768): histone acetyltransferase type B catalytic subunit [K11303; EC 2.3.1.48]
- DRD1 (101349260): D(1A) dopamine receptor [K04144]
- GNAS (101361837): guanine nucleotide-binding protein G(s) subunit alpha [K04632]
- 101348142: guanine nucleotide-binding protein G(s) subunit alpha [K04632]
- DRD2 (101349901): D(2) dopamine receptor isoform X1 [K04145]
- GNAI2 (101341952): guanine nucleotide-binding protein G(i) subunit alpha-2 isoform X1 [K04630]
- GNAI3 (101346092): guanine nucleotide-binding protein G(k) subunit alpha [K04630]
- GNAI1 (101343271): guanine nucleotide-binding protein G(i) subunit alpha-1 [K04630]
- GNAO1 (101357613): guanine nucleotide-binding protein G(o) subunit alpha isoform X1 [K04534]
- GNB1 (101350742): guanine nucleotide-binding protein G(I)/G(S)/G(T) subunit beta-1 [K04536]
- GNB2 (101345319): guanine nucleotide-binding protein G(I)/G(S)/G(T) subunit beta-2 [K04537]
- GNB3 (101355136): guanine nucleotide-binding protein G(I)/G(S)/G(T) subunit beta-3 [K07825]
- GNB4 (101348280): guanine nucleotide-binding protein subunit beta-4 [K04538]
- GNB5 (101341327): guanine nucleotide-binding protein subunit beta-5 [K04539]
- GNG2 (101352593): guanine nucleotide-binding protein G(I)/G(S)/G(O) subunit gamma-2 isoform X1 [K07826]
- GNG3 (101342107): guanine nucleotide-binding protein G(I)/G(S)/G(O) subunit gamma-3 [K04540]
- GNG4 (101357541): guanine nucleotide-binding protein G(I)/G(S)/G(O) subunit gamma-4 [K04541]
- GNG5 (101345326): guanine nucleotide-binding protein G(I)/G(S)/G(O) subunit gamma-5 [K04542]
- GNG7 (101347845): guanine nucleotide-binding protein G(I)/G(S)/G(O) subunit gamma-7 isoform X2 [K04543]
- GNG8 (111821467): guanine nucleotide-binding protein G(I)/G(S)/G(O) subunit gamma-8 [K04544]
- GNG10 (111819711): guanine nucleotide-binding protein G(I)/G(S)/G(O) subunit gamma-10 [K04545]
- GNG11 (101341777): guanine nucleotide-binding protein G(I)/G(S)/G(O) subunit gamma-11 [K04546]
- GNG12 (101351188): guanine nucleotide-binding protein G(I)/G(S)/G(O) subunit gamma-12 [K04347]
- GNG14 (111819060): putative guanine nucleotide-binding protein G(I)/G(S)/G(O) subunit gamma-14 [K04347]
- GNG13 (101351136): guanine nucleotide-binding protein G(I)/G(S)/G(O) subunit gamma-13 [K04547]
- GNGT1 (101342034): guanine nucleotide-binding protein G(T) subunit gamma-T1 [K04548]
- GNGT2 (101360148): guanine nucleotide-binding protein G(I)/G(S)/G(O) subunit gamma-T2 [K04549]
- SLC29A3 (101342434): equilibrative nucleoside transporter 3 [K15014]
- SLC29A2 (101353936): equilibrative nucleoside transporter 2 [K15014]
- SLC29A1 (101343519): equilibrative nucleoside transporter 1 [K15014]
- ADORA2A (101346688): adenosine receptor A2a [K04266]
- ADORA2B (101358749): adenosine receptor A2b [K04267]
- ADCY5 (101346041): adenylate cyclase 5 [K08045; EC 4.6.1.1]
- PRKACB (101342638): cAMP-dependent protein kinase catalytic subunit beta isoform X1 [K04345; EC 2.7.11.11]
- PRKACA (101348995): cAMP-dependent protein kinase catalytic subunit alpha [K04345; EC 2.7.11.11]
- CREB1 (101356881): cyclic AMP-responsive element-binding protein 1 isoform X1 [K05870]
- ATF2 (101359884): cyclic AMP-dependent transcription factor ATF-2 [K04450]
- ATF4 (101345357): cyclic AMP-dependent transcription factor ATF-4 [K04374]
- CREB3L3 (101355964): cyclic AMP-responsive element-binding protein 3-like protein 3 [K09048]
- CREB3L2 (101349137): cyclic AMP-responsive element-binding protein 3-like protein 2 [K09048]
- CREB3L4 (101344337): cyclic AMP-responsive element-binding protein 3-like protein 4 [K09048]
- CREB3L1 (101344076): cyclic AMP-responsive element-binding protein 3-like protein 1 [K09048]
- CREB3 (101352607): cyclic AMP-responsive element-binding protein 3 [K09048]
- CREB5 (101345798): cyclic AMP-responsive element-binding protein 5 isoform X1 [K09047]
- ATF6B (101359783): cyclic AMP-dependent transcription factor ATF-6 beta [K09049]
- CRH (101344702): corticoliberin [K05256]
- NPY (101360409): pro-neuropeptide Y [K05232]
- BDNF (101350169): brain-derived neurotrophic factor isoform X1 [K04355]
- NTRK2 (101342178): BDNF/NT-3 growth factors receptor isoform X5 [K04360; EC 2.7.10.1]
- SHC1 (101358105): SHC-transforming protein 1 [K06279]
- SHC2 (101359726): SHC-transforming protein 2 [K17447]
- SHC3 (101360084): SHC-transforming protein 3 [K17448]
- SHC4 (101355900): SHC-transforming protein 4 [K17449]
- GRB2 (101359012): growth factor receptor-bound protein 2 [K04364]
- SOS1 (101359592): son of sevenless [K03099]
- SOS2 (101347392): son of sevenless [K03099]
- HRAS (101342804): GTPase HRas isoform X2 [K02833]
- KRAS (101347525): GTPase KRas isoform X3 [K07827]
- NRAS (101344230): GTPase NRas isoform X1 [K07828]
- ARAF (101351589): A-Raf proto-oncogene serine/threonine-protein kinase [K08845; EC 2.7.11.1]
- BRAF (101353421): B-Raf proto-oncogene serine/threonine-protein kinase [K04365; EC 2.7.11.1]
- RAF1 (101357840): RAF proto-oncogene serine/threonine-protein kinase [K04366; EC 2.7.11.1]
- MAP2K1 (101343332): mitogen-activated protein kinase kinase 1 [K04368; EC 2.7.12.2]
- MAPK3 (101340589): mitogen-activated protein kinase 1/3 [K04371; EC 2.7.11.24]
- MAPK1 (101358526): mitogen-activated protein kinase 1/3 [K04371; EC 2.7.11.24]
- PDYN (101361630): proenkephalin-B [K15840]
- CALM2 (101347126): calmodulin-2 isoform X2 [K02183]
- CALML6 (101361121): LOW QUALITY PROTEIN: calmodulin-like protein 6 [K02183]
- 101358846: LOW QUALITY PROTEIN: calmodulin-like protein 3 [K02183]
- CALM3 (101346240): calmodulin-3 [K02183]
- CALM1 (101358487): calmodulin [K02183]
- CALML4 (101346473): calmodulin-like protein 4 [K02183]
- 101359111: calmodulin-like [K02183]
- CAMKK1 (101354334): calcium/calmodulin-dependent protein kinase kinase 1 [K00908; EC 2.7.11.17]
- CAMKK2 (101347848): LOW QUALITY PROTEIN: calcium/calmodulin-dependent protein kinase kinase 2 [K07359; EC 2.7.11.17]
- CAMK4 (101343253): calcium/calmodulin-dependent protein kinase IV [K05869; EC 2.7.11.17]
- FOSB (101355201): protein fosB [K09029]
- PPP1R1B (101353914): protein phosphatase 1 regulatory subunit 1B [K15494]
- PPP1CC (101346316): serine/threonine-protein phosphatase PP1-gamma catalytic subunit [K06269; EC 3.1.3.16]
- PPP1CA (101344889): serine/threonine-protein phosphatase PP1-alpha catalytic subunit isoform X1 [K06269; EC 3.1.3.16]
- PPP1CB (101345455): serine/threonine-protein phosphatase PP1-beta catalytic subunit [K06269; EC 3.1.3.16]
- PKIA (101343128): cAMP-dependent protein kinase inhibitor alpha [K15985]

Compounds on the reference map, across all species:
L-Glutamate; Hydrogen peroxide; Calcium cation; L-Tyrosine; Adenosine; 3,4-Dihydroxy-L-phenylalanine; Ethanol; 3',5'-Cyclic AMP; 3,4-Dihydroxyphenylacetate; Dopamine

Related pathways:
- MAPK signaling pathway; Dopaminergic synapse
